EMBL GEMs Croceicoccus mobilis Ery22: Folate biosynthesis
Organism: Croceicoccus mobilis Ery22
3 reactions and 2 genes.
The model file names no subsystems; reactions are grouped by the subsystem or pathway that their identifiers have in BiGG, VMH, KEGG or MetaCyc, so a group may be only a fragment of its pathway.

1. Dihydroneopterin aldolase
   Dihydroneopterin -> Glycolaldehyde + 2 Amino 4 hydroxy 6 hydroxymethyl 7 8 dihydropteridine  (cytosol)

2. Dihydropteroate synthase
   4-Aminobenzoate + 2 Amino 4 hydroxy 6 hydroxymethyl 7 8 dihydropteridine -> Dihydropteroate + H2O  (cytosol)
   Genes: WP_066771132.1

3. PABB, EC 2.6.1.85
   Chorismate + Ammonium -> 4-amino-4-deoxychorismate + H2O  (cytosol)
   Genes: WP_066776983.1

Genes: WP_066771132.1, WP_066776983.1